LPS O-antigen biosynthesis in Acinetobacter gerneri DSM 14967 = CIP 107464 = MTCC 9824

Class: Bacterial outer membrane biogenesis. Proteins placed by automatic annotation (unreviewed entries).

Member: dTDP-4-dehydrorhamnose reductase (EC 1.1.1.133). Genes: F960_03486 (N8Y631), F960_01090 (N8YDA1)
  dTDP-beta-L-rhamnose + NADP(+) = dTDP-4-dehydro-beta-L-rhamnose + NADPH + H(+) [RHEA:21796]
